Autophagy - yeast - Wallemia mellicola
KEGG pathway wse04138
Organism: Wallemia mellicola (Eukaryotes > Fungi > Basidiomycetes > Wallemiomycetes)
Genes are placed on KEGG's reference pathway by orthology. The organism may not use every step.
Only part of this genome's gene assignments is listed here.
Class: Cellular Processes > Transport and catabolism

Autophagy is a non-selective and bulk intracellular degradation system of eukaryotic cells and is highly conserved from yeast to human. In this process, the double-membrane vesicle, known as autophagosome, is formed and sequesters organelles or portions of cytosol. The autophagosome is subsequently fused with the vacuole for breakdown by resident hydrolases, and the resulting metabolites are delivered for reuse. In yeast, nutrient withdrawal is the primary stimulus that induces autophagy. Autophagy plays a central role in normal development and cell homeostasis of yeast.

Interactions and regulation (reference wiring, genes placed by orthology)
- WALSEDRAFT_31345 [KRAS]/WALSEDRAFT_60991 [KRAS] activates PkaC.
- PkaC indirectly inhibits WALSEDRAFT_8155 [ULK2] and WALSEDRAFT_33563 [ATG13] by phosphorylation.
- WALSEDRAFT_33563 [ATG13] activates WALSEDRAFT_59907 [ATG9] and WALSEDRAFT_8155 [ULK2].
- WALSEDRAFT_8155 [ULK2] activates WALSEDRAFT_59907 [ATG9] and WALSEDRAFT_62898 [ATG2] by phosphorylation.
- WALSEDRAFT_62898 [ATG2] activates WALSEDRAFT_59907 [ATG9] and WALSEDRAFT_31441 [WIPI1_2].
- WALSEDRAFT_59907 [ATG9] binds WALSEDRAFT_57356 [ATG11].
- WALSEDRAFT_59907 [ATG9] activates WALSEDRAFT_31441 [WIPI1_2].
- WALSEDRAFT_33141 [RAPTOR] binds WALSEDRAFT_21808 [MTOR].
- WALSEDRAFT_32389 [MLST8] binds WALSEDRAFT_21808 [MTOR].
- The complex of WALSEDRAFT_8155 [ULK2] + WALSEDRAFT_60662 [SNF1] + WALSEDRAFT_61540 [SAK1] activates WALSEDRAFT_60662 [SNF1] by phosphorylation.
- WALSEDRAFT_60662 [SNF1] indirectly activates WALSEDRAFT_8155 [ULK2].
- WALSEDRAFT_30256 [ACTR2] group (WALSEDRAFT_30256 [ACTR2], WALSEDRAFT_33869 [ACTR3], WALSEDRAFT_59263 [ARPC5], WALSEDRAFT_69880 [ARPC4], WALSEDRAFT_69809 [ARPC3], WALSEDRAFT_42666 [ARPC1A_B], WALSEDRAFT_32609 [ARPC2]) activates WALSEDRAFT_57356 [ATG11].
- WALSEDRAFT_32684 [SPT]/WALSEDRAFT_68673 [SPT] inhibits the complex of WALSEDRAFT_33141 [RAPTOR] + WALSEDRAFT_21808 [MTOR] + WALSEDRAFT_32389 [MLST8].
- The complex of WALSEDRAFT_33141 [RAPTOR] + WALSEDRAFT_21808 [MTOR] + WALSEDRAFT_32389 [MLST8] activates WALSEDRAFT_33534 [SCH9] by phosphorylation.
- The complex of WALSEDRAFT_33141 [RAPTOR] + WALSEDRAFT_21808 [MTOR] + WALSEDRAFT_32389 [MLST8] inhibits WALSEDRAFT_33563 [ATG13] by phosphorylation.
- WALSEDRAFT_33534 [SCH9] inhibits MpkA and WALSEDRAFT_48096 [RIM15].
- MpkA inhibits PkaC by phosphorylation.
- The complex of Gcn2 + WALSEDRAFT_61126 [EIF2S1] + WALSEDRAFT_33141 [RAPTOR] + WALSEDRAFT_21808 [MTOR] + WALSEDRAFT_32389 [MLST8] inhibits Gcn2 by phosphorylation.
- Gcn2 activates WALSEDRAFT_61126 [EIF2S1] by phosphorylation.
- The complex of WALSEDRAFT_34910 [IGBP1] + WALSEDRAFT_33141 [RAPTOR] + WALSEDRAFT_21808 [MTOR] + WALSEDRAFT_32389 [MLST8] + WALSEDRAFT_31438 [PPP2C] activates WALSEDRAFT_34910 [IGBP1] by phosphorylation.
- WALSEDRAFT_34910 [IGBP1] activates WALSEDRAFT_31438 [PPP2C].
- WALSEDRAFT_31438 [PPP2C] indirectly inhibits WALSEDRAFT_8155 [ULK2] by dephosphorylation.
- WALSEDRAFT_33414 [BECN] binds Vps34p.
- Vps34p activates 1-Phosphatidyl-D-myo-inositol by phosphorylation.
- WALSEDRAFT_21780 [IPMK] indirectly inhibits 1-Phosphatidyl-1D-myo-inositol 3-phosphate.
- 1-Phosphatidyl-1D-myo-inositol 3-phosphate activates WALSEDRAFT_31441 [WIPI1_2].
- WALSEDRAFT_38815 [PIK3R4] activates Vps34p.
- WALSEDRAFT_60201 [MTMR6_7_8] activates 1-Phosphatidyl-1D-myo-inositol 3-phosphate by dephosphorylation.
- WALSEDRAFT_4034 [IP6K] indirectly inhibits 1-Phosphatidyl-1D-myo-inositol 3-phosphate.
- WALSEDRAFT_67100 [ATG7] activates WALSEDRAFT_59698 [ATG12] and WALSEDRAFT_32913 [GABARAP].
- WALSEDRAFT_34917 [ATG5] binds WALSEDRAFT_59698 [ATG12].
- The complex of WALSEDRAFT_59698 [ATG12] + WALSEDRAFT_34917 [ATG5] indirectly activates WALSEDRAFT_32913 [GABARAP].
- The complex of WALSEDRAFT_59698 [ATG12] + WALSEDRAFT_34917 [ATG5] activates WALSEDRAFT_41096 [ATG3].
- WALSEDRAFT_41096 [ATG3] activates WALSEDRAFT_32913 [GABARAP].
- WALSEDRAFT_68740 [ATG4] activates WALSEDRAFT_32913 [GABARAP].
- WALSEDRAFT_68740 [ATG4] inhibits the complex of Phosphatidylethanolamine + WALSEDRAFT_32913 [GABARAP].

Genes
- WALSEDRAFT_32684: PLP-dependent transferase [K00654; EC 2.3.1.50]
- WALSEDRAFT_68673: PLP-dependent transferase [K00654; EC 2.3.1.50]
- Vps34p (WALSEDRAFT_56006): phosphatidylinositol 3-kinase [K00914; EC 2.7.1.137]
- WALSEDRAFT_21780: SAICAR synthase-like protein [K00915; EC 2.7.1.140, 2.7.1.151]
- WALSEDRAFT_45712: hypothetical protein [K01336; EC 3.4.21.48, 3.4.21.-]
- WALSEDRAFT_33836: aspartyl proteinase [K01381; EC 3.4.23.25]
- WALSEDRAFT_61126: hypothetical protein [K03237]
- PkaC (WALSEDRAFT_33262): kinase-like protein [K04345; EC 2.7.11.11]
- WALSEDRAFT_31438: Metallo-dependent phosphatase [K04382; EC 3.1.3.16]
- MpkA (WALSEDRAFT_52469): mitogen-activated protein kinase 7 [K04464; EC 2.7.11.24]
- WALSEDRAFT_59263: Arp2/3 complex 16 kDa subunit ARPC5 [K05754]
- WALSEDRAFT_69880: ARP23 complex 20 kDa subunit [K05755]
- WALSEDRAFT_69809: ARP2/3 complex, 21 kDa p21-Arc subunit [K05756]
- WALSEDRAFT_42666: structural constituent of cytoskeleton [K05757]
- WALSEDRAFT_32609: actin-related protein ARPC2 [K05758]
- WALSEDRAFT_51351: vesicular-fusion protein SEC18 [K06027; EC 3.6.4.6]
- WALSEDRAFT_54161: cyclin-dependent kinase 5 [K06655; EC 2.7.11.22]
- WALSEDRAFT_34155: hypothetical protein [K06902]
- WALSEDRAFT_21808: FAT-domain-containing protein [K07203; EC 2.7.11.1]
- WALSEDRAFT_33141: hypothetical protein [K07204]
- WALSEDRAFT_4034: SAICAR synthase-like protein [K07756; EC 2.7.4.21]
- WALSEDRAFT_31345: ras-like protein [K07827]
- WALSEDRAFT_60991: small G-protein Ras2 [K07827]
- WALSEDRAFT_30345: P-loop containing nucleoside triphosphate hydrolase protein [K07897; EC 3.6.5.2]
- WALSEDRAFT_32360: hypothetical protein [K07897; EC 3.6.5.2]
- WALSEDRAFT_32389: WD40 repeat-like protein [K08266]
- WALSEDRAFT_8155: kinase-like protein [K08269; EC 2.7.11.1]
- WALSEDRAFT_57356: hypothetical protein [K08330]
- WALSEDRAFT_33563: hypothetical protein [K08331]
- WALSEDRAFT_38815: ARM repeat-containing protein [K08333; EC 2.7.11.1]
- WALSEDRAFT_33414: autophagy protein 6 [K08334]
- WALSEDRAFT_59698: APG12-domain-containing protein [K08336]
- WALSEDRAFT_67100: hypothetical protein [K08337]
- WALSEDRAFT_34917: hypothetical protein [K08339]
- WALSEDRAFT_32913: symbiosis-related protein [K08341]
- WALSEDRAFT_68740: hypothetical protein [K08342; EC 3.4.22.-]
- WALSEDRAFT_41096: hypothetical protein [K08343]
- WALSEDRAFT_62424: V-snare-domain-containing protein [K08493]
- WALSEDRAFT_21634: putative snare protein Ykt6 [K08516]
- WALSEDRAFT_33632: Sec1-like protein [K12479]
- WALSEDRAFT_60662: Pkinase-domain-containing protein [K12761; EC 2.7.11.1]
- WALSEDRAFT_48096: hypothetical protein [K12767; EC 2.7.11.36]
- WALSEDRAFT_65883: hypothetical protein [K14209]
- WALSEDRAFT_61475: vesicular-fusion protein SEC17 [K15296]
- Gcn2 (WALSEDRAFT_68955): kinase-like protein [K16196; EC 2.7.11.1]
- WALSEDRAFT_30256: Actin/actin-like protein [K17260]
- WALSEDRAFT_34910: hypothetical protein [K17606]
- WALSEDRAFT_15571: alpha\/beta-hydrolase [K17900; EC 3.1.1.3]
- WALSEDRAFT_62898: hypothetical protein [K17906]
- WALSEDRAFT_59907: APG9-domain-containing protein [K17907]
- WALSEDRAFT_31441: autophagy-related protein 18 [K17908]
- WALSEDRAFT_60201: phosphatases II [K18083; EC 3.1.3.64, 3.1.3.95]
- WALSEDRAFT_33869: Actin/actin-like protein [K18584]
- WALSEDRAFT_33534: kinase-like protein [K19800; EC 2.7.11.1]
- WALSEDRAFT_50484: hypothetical protein [K20177]
- WALSEDRAFT_49013: hypothetical protein [K20178]
- WALSEDRAFT_32523: hypothetical protein [K20179]
- WALSEDRAFT_32524: hypothetical protein [K20179]
- WALSEDRAFT_61128: hypothetical protein [K20180]
- WALSEDRAFT_58967: hypothetical protein [K20181]
- WALSEDRAFT_68960: Sec1-like protein [K20182]
- WALSEDRAFT_20659: hypothetical protein [K20183]
- WALSEDRAFT_37466: hypothetical protein [K20184]
- WALSEDRAFT_48140: DUF254-domain-containing protein [K20195]
- WALSEDRAFT_61540: kinase-like protein [K21157; EC 2.7.11.1]
